Protein export - Aristaeella lactis
KEGG pathway alac03060
Organism: Aristaeella lactis (Prokaryotes > Bacteria > Clostridia > Aristaeella)
Projected from a reference pathway through KEGG orthologs, so not all of it need apply to this organism.
Only part of this genome's gene assignments is listed here.
Class: Genetic Information Processing > Folding, sorting and degradation

The protein export is the active transport of proteins from the cytoplasm to the exterior of the cell, or to the periplasmic compartment in Gram-negative bacteria. The sec dependent pathway is the general protein export system that transports newly synthesized proteins into or across the cell membrane. The translocation channel is formed from a conserved trimeric membrane protein complex, called the Sec61/SecY complex. The twin-arginine translocation (Tat) pathway is another protein transport system that transports folded proteins in bacteria, archaea, and chloroplasts. Many Tat systems comprise three functionally different membrane proteins, TatA, TatB, and TatC, but TatA and TatE seem to have overlapping functions, with TatA having by far the more important role.

Genes:
secA (JYE50_11690): preprotein translocase subunit SecA [K03070; EC 7.4.2.8]
secD (JYE50_12900): preprotein translocase subunit SecD [K03072]
secE (JYE50_05820): preprotein translocase subunit SecE [K03073]
secF (JYE50_12895): preprotein translocase subunit SecF [K03074]
secG (JYE50_01635): preprotein translocase subunit SecG [K03075]
secY (JYE50_08495): preprotein translocase subunit SecY [K03076]
lepB (JYE50_05920): signal peptidase I [K03100; EC 3.4.21.89]
lepB (JYE50_09130): signal peptidase I [K03100; EC 3.4.21.89]
lepB (JYE50_12855): signal peptidase I [K03100; EC 3.4.21.89]
lepB (JYE50_13310): signal peptidase I [K03100; EC 3.4.21.89]
lspA (JYE50_12580): signal peptidase II [K03101; EC 3.4.23.36]
ffh (JYE50_03140): signal recognition particle subunit SRP54 [K03106; EC 3.6.5.4]
ftsY (JYE50_12835): fused signal recognition particle receptor [K03110]
tatB (JYE50_08050): sec-independent protein translocase protein TatB [K03117]
tatC (JYE50_08040): sec-independent protein translocase protein TatC [K03118]
yajC (JYE50_03560): preprotein translocase subunit YajC [K03210]
